Organism: Martelella mediterranea DSM 17316. Proteins placed by automatic annotation (unreviewed entries).

Sub-pathway: UMP from uracil
Step 1 of 1: uracil phosphoribosyltransferase (EC 2.4.2.9). Genes: upp (Mame_00014, A0A1U9YVE8)
  UMP + diphosphate = 5-phospho-alpha-D-ribose 1-diphosphate + uracil [RHEA:13017]

Pathway: UMP biosynthesis via salvage pathway (pyrimidine metabolism) in Martelella mediterranea DSM 17316.
